Rubisco shunt

Organism: Humulus lupulus
Source: HopCyc enzyme list, placed on PMN pathways by enzyme name (computationally predicted pathway/genome database)

Identifier: PWY-5723
Pathway class: Generation of Precursor Metabolites and Energy
Linked pathways: pyruvate -> pyruvate decarboxylation to acetyl CoA
Evidence in the reference record: computational

Summary (from the reference record of this pathway):
Oil is a major carbon reserve in most plant seeds. Conversion of carbohydrates to oil is generally achieved by glycolysis I (from glucose 6-phosphate) and glycolysis IV (plant cytosol). Pyruvate, the end product of glycolysis, is further decarboxylated to acetyl-CoA, the precursor for fatty acid and oil biosynthesis. However, in the process, one-third of carbon is lost as CO2. An elegant experiment recently reported by Schwender et. al.[PMID 15592419], illustrated the existence of a Rubisco shunt. Comparing to glycolysis, the Rubisco shunt results in an increase of carbon conversion efficiency, yielding 20% more acetyl-CoA with 40% less carbon loss. They further showed that in oilseed rape, the Rubisco shunt is responsible for the production of 37% -75% of phosphoglycerate in the developing embryo. There are three stages in the Rubisco shunt. Stage I is composed of the non-oxidative pentose phosphate pathway (in reverse direction of what is shown in pentose phosphate pathway (non-oxidative branch)), where a series re-arrangement of carbon skeleton converts the six-carbon sugar fructose-6-phosphate to the five-carbon sugar ribulose-5-phosphate. Ribulose-5-phosphate is further converted to ribulose-1,5-bisphosphate. The net change is: 5 fructose-6-phosphate = 6 ribulose-1,5-bisphosphate Stage II is catalyzed by the carboxylase activity of Rubisco, which fixes one molecule CO2 with one molecule ribulose-1,5-bisphosphate yielding two molecules three-carbon phosphoglycerate. The net change is: 6 ribulose-1,5-bisphosphate + 6 CO2 = 12 phosphoglycerate In stage III, phosphoglycerate is converted to pyruvate via the later steps of glycolysis. Pyruvate is further metabolized to acetyl-CoA which fuels fatty acid biosynthesis (fatty acid biosynthesis initiation I and seed oil (diacylglycerol and triacylglycerol biosynthesis) accumulation. The net change is: 12 phosphoglycerate = 12 acetyl-CoA + 12 CO2 Overall, the net carbon stoichiometry via Rubisco shunt is: 5 fructose-6-phosphate = 12 acetyl-CoA + 6 CO2 Comparing to glycolysis: 5 fructose-6-phosphate = 10 acetyl-CoA + 10 CO2 Thus Rubisco shunt allows the conversion of carbohydrate into 20% more acetyl-CoA than glycolysis, and has 40% less carbon loss as CO2. Note that there is no active Calvin-Benson-Bassham cycle following the Rubisco step in developing seeds. This allows the continuation of Rubisco shunt to stage III. The whole pathway is located in the plastid.

Steps:
1. β-D-fructofuranose 6-phosphate + D-glyceraldehyde 3-phosphate <=> D-erythrose 4-phosphate + D-xylulose 5-phosphate (EC 2.2.1.1; 2TRANSKETO-RXN)
   enzyme: transketolase, encoded by 002182F.G26, 003486F.G5
2. β-D-fructofuranose 6-phosphate + D-erythrose 4-phosphate <=> D-sedoheptulose 7-phosphate + D-glyceraldehyde 3-phosphate (EC 2.2.1.2; TRANSALDOL-RXN)
   enzyme: transaldolase, encoded by 000699F.G7, 000068F.G20, 006632F.G8
3. D-sedoheptulose 7-phosphate + D-glyceraldehyde 3-phosphate <=> D-ribose 5-phosphate + D-xylulose 5-phosphate (EC 2.2.1.1; 1TRANSKETO-RXN)
   enzyme: transketolase, encoded by 002182F.G26, 003486F.G5
4. D-ribose 5-phosphate <=> D-ribulose 5-phosphate (EC 5.3.1.6; RIB5PISOM-RXN)
   enzyme: ribose-5-phosphate isomerase, encoded by 006225F.G12, 000007F.G40, 003978F.G5, 005380F.G9, 005570F.G10
5. D-xylulose 5-phosphate <=> D-ribulose 5-phosphate (EC 5.1.3.1; RIBULP3EPIM-RXN)
   enzyme: ribulose-phosphate 3-epimerase, encoded by 005221F.G9, 001129F.G57
   follows step 3
6. D-ribulose 5-phosphate + ATP => H+ + D-ribulose-1,5-bisphosphate + ADP (EC 2.7.1.19; PHOSPHORIBULOKINASE-RXN)
   enzyme: phosphoribulokinase, encoded by 002004F.G1, 002558F.G1
   follows step 4
7. D-ribulose-1,5-bisphosphate + CO2 + H2O => 2 3-phospho-D-glycerate + 2 H+ (EC 4.1.1.39; RIBULOSE-BISPHOSPHATE-CARBOXYLASE-RXN)
   enzyme: ribulose bisphosphate carboxylase, encoded by 011703F.G5, 011740F.G3, 004861F.G8, 000919F.G21, 003215F.G24, 001258F.G29, 002135F.G20, 008284F.G1, 004161F.G15, 006404F.G11, 000610F.G27, 002661F.G6, 004595F.G3, 003454F.G2, 001379F.G4, 003082F.G2, 004117F.G14, 000959F.G6
8. 3-phospho-D-glycerate <=> 2-phospho-D-glycerate (EC 5.4.2.12; 3PGAREARR-RXN)
   enzyme: 2,3-bisphosphoglycerate-independent phosphoglycerate mutase, encoded by 001665F.G17, 000153F.G23, 000113F.G53
9. 2-phospho-D-glycerate <=> phosphoenolpyruvate + H2O (EC 4.2.1.11; 2PGADEHYDRAT-RXN)
   enzyme: enolase, encoded by 004681F.G7, 000744F.G18, 000594F.G32, 000616F.G46, 002947F.G12
   follows step 7
10. H+ + phosphoenolpyruvate + ADP => pyruvate + ATP (EC 2.7.1.40; PEPDEPHOS-RXN)
   enzyme: pyruvate kinase, encoded by 001716F.G11, 001011F.G22, 000055F.G56, 001676F.G8, 007730F.G9, 003850F.G2, 000017F.G44, 006110F.G1, 006586F.G1, 002174F.G7, 002821F.G8, 003286F.G11, 003767F.G18, 007730F.G10, 001399F.G3, 001596F.G15, 001716F.G10, 000922F.G2, 000784F.G17, 000525F.G27, 001336F.G12, 000012F.G122, 008696F.G2, 002789F.G12, 001405F.G18, 003360F.G7, 001803F.G26, 005850F.G3, 002006F.G11, 000784F.G15, 000989F.G25, 007240F.G2, 001871F.G19, 005870F.G15, 001021F.G4, 000077F.G53, 001881F.G18, 003497F.G3, 000891F.G16, 001683F.G7
   follows step 7

Genes (80): 002182F.G26, 003486F.G5, 000699F.G7, 000068F.G20, 006632F.G8, 006225F.G12, 000007F.G40, 003978F.G5, 005380F.G9, 005570F.G10, 005221F.G9, 001129F.G57, 002004F.G1, 002558F.G1, 011703F.G5, 011740F.G3, 004861F.G8, 000919F.G21, 003215F.G24, 001258F.G29, 002135F.G20, 008284F.G1, 004161F.G15, 006404F.G11, 000610F.G27, 002661F.G6, 004595F.G3, 003454F.G2, 001379F.G4, 003082F.G2, 004117F.G14, 000959F.G6, 001665F.G17, 000153F.G23, 000113F.G53, 004681F.G7, 000744F.G18, 000594F.G32, 000616F.G46, 002947F.G12, 001716F.G11, 001011F.G22, 000055F.G56, 001676F.G8, 007730F.G9, 003850F.G2, 000017F.G44, 006110F.G1, 006586F.G1, 002174F.G7, 002821F.G8, 003286F.G11, 003767F.G18, 007730F.G10, 001399F.G3, 001596F.G15, 001716F.G10, 000922F.G2, 000784F.G17, 000525F.G27, 001336F.G12, 000012F.G122, 008696F.G2, 002789F.G12, 001405F.G18, 003360F.G7, 001803F.G26, 005850F.G3, 002006F.G11, 000784F.G15, 000989F.G25, 007240F.G2, 001871F.G19, 005870F.G15, 001021F.G4, 000077F.G53, 001881F.G18, 003497F.G3, 000891F.G16, 001683F.G7
